Pathway: Lysine biosynthesis - Halarcobacter bivalviorum
KEGG pathway hbv00300
Organism: Halarcobacter bivalviorum (Prokaryotes > Bacteria > Campylobacterota > Halarcobacter)
Genes are placed on KEGG's reference pathway by orthology. The organism may not use every step.
Class: Metabolism > Amino acid metabolism

Lysine biosynthesis, succinyl-DAP pathway, aspartate => lysine (module M00016, complete in this genome):
1) L-Aspartate => 4-Phospho-L-aspartate. ATP + L-Aspartate <=> ADP + 4-Phospho-L-aspartate (R00480, EC 2.7.2.4). Catalysed by aspartate kinase: lysC (ABIV_1321), ABIV_2575.
2) 4-Phospho-L-aspartate => L-Aspartate 4-semialdehyde. L-Aspartate 4-semialdehyde + Orthophosphate + NADP+ <=> 4-Phospho-L-aspartate + NADPH + H+ (R02291, EC 1.2.1.11). Catalysed by aspartate-semialdehyde dehydrogenase: asd (ABIV_0898).
3) L-Aspartate 4-semialdehyde => (2S,4S)-4-Hydroxy-2,3,4,5-tetrahydrodipicolinate. L-Aspartate 4-semialdehyde + Pyruvate <=> (2S,4S)-4-Hydroxy-2,3,4,5-tetrahydrodipicolinate + H2O (R10147, EC 4.3.3.7). Catalysed by 4-hydroxy-tetrahydrodipicolinate synthase: dapA (ABIV_1641).
4) (2S,4S)-4-Hydroxy-2,3,4,5-tetrahydrodipicolinate => 2,3,4,5-Tetrahydrodipicolinate. 2,3,4,5-Tetrahydrodipicolinate + NAD+ + H2O <=> (2S,4S)-4-Hydroxy-2,3,4,5-tetrahydrodipicolinate + NADH + H+ (R04198, EC 1.17.1.8). Catalysed by 4-hydroxy-tetrahydrodipicolinate reductase: dapB (ABIV_2253). Alternatively: 2,3,4,5-Tetrahydrodipicolinate + NADP+ + H2O <=> (2S,4S)-4-Hydroxy-2,3,4,5-tetrahydrodipicolinate + NADPH + H+ (R04199, EC 1.17.1.8). Catalysed by 4-hydroxy-tetrahydrodipicolinate reductase: dapB.
5) 2,3,4,5-Tetrahydrodipicolinate => N-Succinyl-2-L-amino-6-oxoheptanedioate. Succinyl-CoA + 2,3,4,5-Tetrahydrodipicolinate + H2O <=> CoA + N-Succinyl-2-L-amino-6-oxoheptanedioate (R04365, EC 2.3.1.117). Catalysed by 2,3,4,5-tetrahydropyridine-2,6-dicarboxylate N-succinyltransferase: dapD (ABIV_1709).
6) N-Succinyl-2-L-amino-6-oxoheptanedioate <=> N-Succinyl-LL-2,6-diaminoheptanedioate. N-Succinyl-LL-2,6-diaminoheptanedioate + 2-Oxoglutarate <=> N-Succinyl-2-L-amino-6-oxoheptanedioate + L-Glutamate (R04475, EC 2.6.1.17). Catalysed by acetylornithine/N-succinyldiaminopimelate aminotransferase: argD (ABIV_0263), argDII (ABIV_1087).
7) N-Succinyl-LL-2,6-diaminoheptanedioate => LL-2,6-Diaminoheptanedioate. N-Succinyl-LL-2,6-diaminoheptanedioate + H2O <=> Succinate + LL-2,6-Diaminoheptanedioate (R02734, EC 3.5.1.18). Catalysed by succinyl-diaminopimelate desuccinylase: dapE (ABIV_1071).
8) LL-2,6-Diaminoheptanedioate <=> meso-2,6-Diaminoheptanedioate (R02735, EC 5.1.1.7). Catalysed by diaminopimelate epimerase: dapF (ABIV_0136).
9) meso-2,6-Diaminoheptanedioate => L-Lysine. meso-2,6-Diaminoheptanedioate <=> L-Lysine + CO2 (R00451, EC 4.1.1.20). Catalysed by diaminopimelate decarboxylase: lysA (ABIV_2269).

Further reactions:
* 2-Oxoadipate <=> L-2-Aminoadipate. L-2-Aminoadipate + 2-Oxoglutarate <=> 2-Oxoadipate + L-Glutamate (R01939, EC 2.6.1.39). Catalysed by 2-aminoadipate transaminase: ABIV_1697.
* meso-2,6-Diaminoheptanedioate => UDP-N-acetylmuramoyl-L-alanyl-gamma-D-glutamyl-meso-2,6-diaminopimelate. ATP + UDP-N-acetylmuramoyl-L-alanyl-D-glutamate + meso-2,6-Diaminoheptanedioate <=> ADP + Orthophosphate + UDP-N-acetylmuramoyl-L-alanyl-gamma-D-glutamyl-meso-2,6-diaminopimelate (R02788, EC 6.3.2.13). Catalysed by UDP-N-acetylmuramoyl-L-alanyl-D-glutamate--2,6-diaminopimelate ligase: murE (ABIV_0603).
* UDP-N-acetylmuramoyl-L-alanyl-gamma-D-glutamyl-meso-2,6-diaminopimelate => UDP-N-acetylmuramoyl-L-alanyl-D-glutamyl-6-carboxy-L-lysyl-D-alanyl-D-alanine. ATP + UDP-N-acetylmuramoyl-L-alanyl-gamma-D-glutamyl-meso-2,6-diaminopimelate + D-Alanyl-D-alanine <=> ADP + Orthophosphate + UDP-N-acetylmuramoyl-L-alanyl-D-glutamyl-6-carboxy-L-lysyl-D-alanyl-D-alanine (R04617, EC 6.3.2.10). Catalysed by UDP-N-acetylmuramoyl-tripeptide--D-alanyl-D-alanine ligase: murF (ABIV_0657), ABIV_2418.
* L-Homoserine <=> L-Aspartate 4-semialdehyde. L-Homoserine + NAD+ <=> L-Aspartate 4-semialdehyde + NADH + H+ (R01773, EC 1.1.1.3). Catalysed by homoserine dehydrogenase: hom (ABIV_0116).
* L-Homoserine <=> L-Aspartate 4-semialdehyde. L-Homoserine + NADP+ <=> L-Aspartate 4-semialdehyde + NADPH + H+ (R01775, EC 1.1.1.3). Catalysed by homoserine dehydrogenase: hom.

Modules complete in this genome:
* Lysine biosynthesis, succinyl-DAP pathway, aspartate => lysine (M00016)
